MapMan bin: RNA processing > RNA surveillance > non-canonical RNA decapping and decay > decapping nuclease (DXO1)
Species: Physcomitrium patens
Database: MapMan bin assignment (PLAZA 5.0)
Identifier: 16.4.3.1
Parent bin: RNA processing > RNA surveillance > non-canonical RNA decapping and decay

Genes assigned to this bin (1):
- LOC112287894 (NAD-capped RNA hydrolase DXO1)
